Pathway: Fatty acid degradation - Thermoanaerobacterium thermosaccharolyticum DSM 571
KEGG pathway ttm00071
Organism: Thermoanaerobacterium thermosaccharolyticum DSM 571 (Prokaryotes > Bacteria > Clostridia > Thermoanaerobacterium)
Genes are placed on KEGG's reference pathway by orthology. The organism may not use every step.
Class: Metabolism > Lipid metabolism

[Reactions]
* Hexanoyl-CoA => trans-Hex-2-enoyl-CoA. Hexanoyl-CoA + FAD <=> trans-Hex-2-enoyl-CoA + FADH2 (R04751, EC 1.3.8.1). Catalysed by butyryl-CoA dehydrogenase: Tthe_1660.
* 3-Oxohexanoyl-CoA <=> Butanoyl-CoA + Acetyl-CoA. Acetyl-CoA + Butanoyl-CoA <=> CoA + 3-Oxohexanoyl-CoA (R01177, EC 2.3.1.9). Catalysed by acetyl-CoA C-acetyltransferase: Tthe_1656.
* Butanoyl-CoA => Crotonoyl-CoA. Butanoyl-CoA + FAD <=> FADH2 + Crotonoyl-CoA (R01175, EC 1.3.8.1). Catalysed by butyryl-CoA dehydrogenase: Tthe_1660.
* Acetoacetyl-CoA <=> Acetyl-CoA. 2 Acetyl-CoA <=> CoA + Acetoacetyl-CoA (R00238, EC 2.3.1.9). Catalysed by acetyl-CoA C-acetyltransferase: Tthe_1656.
* Hexadecanoic acid <=> Palmitoyl-CoA. ATP + Hexadecanoic acid + CoA <=> AMP + Palmitoyl-CoA + Diphosphate (R01280, EC 6.2.1.3). Catalysed by long-chain-fatty-acid---CoA ligase: Tthe_0639.
* Primary alcohol <=> Aldehyde. Primary alcohol + NAD+ <=> Aldehyde + NADH + H+ (R00623, EC 1.1.1.1). Catalysed by acetaldehyde dehydrogenase / alcohol dehydrogenase: Tthe_2646.

[Compounds on the reference map, across all species]
CoA; Acetyl-CoA; Aldehyde; Butanoyl-CoA; Palmitoyl-CoA; Fatty acid; Primary alcohol; Acyl-carrier protein; Hexadecanoic acid; Acetoacetyl-CoA; Reduced rubredoxin; Oxidized rubredoxin; Glutarate; Hexadecanal; Glutaryl-CoA; Long-chain fatty acid; 1-Hexadecanol; Crotonoyl-CoA; (S)-3-Hydroxybutanoyl-CoA; Alkane; Lauroyl-CoA; Octanoyl-CoA; Tetradecanoyl-CoA; L-Palmitoylcarnitine; 2-trans-Dodecenoyl-CoA; omega-Hydroxy fatty acid; (R)-3-Hydroxybutanoyl-CoA; alpha-Hydroxy fatty acid; (S)-3-Hydroxyhexadecanoyl-CoA; 3-Oxopalmitoyl-CoA; (S)-3-Hydroxytetradecanoyl-CoA; 3-Oxotetradecanoyl-CoA; (S)-3-Hydroxydodecanoyl-CoA; 3-Oxododecanoyl-CoA; (S)-Hydroxydecanoyl-CoA; 3-Oxodecanoyl-CoA; (S)-3-Hydroxyoctanoyl-CoA; 3-Oxooctanoyl-CoA; (S)-Hydroxyhexanoyl-CoA; 3-Oxohexanoyl-CoA; Hexanoyl-CoA; trans-Hex-2-enoyl-CoA; trans-Hexadec-2-enoyl-CoA; trans-Tetradec-2-enoyl-CoA; Decanoyl-CoA; trans-Dec-2-enoyl-CoA; trans-Oct-2-enoyl-CoA; trans,cis-Lauro-2,6-dienoyl-CoA; cis,cis-3,6-Dodecadienoyl-CoA; Long-chain acyl-[acyl-carrier protein]

[Modules complete in this genome]
* beta-Oxidation, acyl-CoA synthesis (M00086)

[Related pathways]
* Citrate cycle (TCA cycle); Fatty acid biosynthesis; Glycerolipid metabolism; Glyoxylate and dicarboxylate metabolism; Butanoate metabolism
